Peroxisomal fatty acid beta-oxidation in Synchytrium microbalum

Class: Lipid metabolism. Proteins placed by automatic annotation (unreviewed entries).

Member: acyl-CoA oxidase (EC 1.3.3.6). Genes: POX1 (SmJEL517_g05413, A0A507BVI6)
  a 2,3-saturated acyl-CoA + O2 = a (2E)-enoyl-CoA + H2O2 [RHEA:38959]
Other members. Genes: POX1 (SmJEL517_g02302, A0A507CB46)
